Lipoprotein biosynthesis (signal peptide cleavage) in Kingella negevensis

Class: Protein modification. Proteins placed by automatic annotation (unreviewed entries).

Other members. Genes: lspA (KEBURONENSIS_00544, A0A238HJB0)
